Pathway: Galactose metabolism - Saprolegnia parasitica
KEGG pathway spar00052
Organism: Saprolegnia parasitica (Eukaryotes > Protists > Stramenopiles > Oomycetes)
Projected from a reference pathway through KEGG orthologs, so not all of it need apply to this organism.
Class: Metabolism > Carbohydrate metabolism

Reactions:
  D-Tagatose 6-phosphate <=> D-Tagatose 1,6-bisphosphate. D-Tagatose 6-phosphate + ATP <=> D-Tagatose 1,6-bisphosphate + ADP (R03236, EC 2.7.1.11). Catalysed by 6-phosphofructokinase 1: SPRG_06576.
  D-Tagatose 6-phosphate <=> D-Tagatose 1,6-bisphosphate. CTP + D-Tagatose 6-phosphate <=> CDP + D-Tagatose 1,6-bisphosphate (R03237, EC 2.7.1.11). Catalysed by 6-phosphofructokinase 1: SPRG_06576.
  D-Tagatose 6-phosphate <=> D-Tagatose 1,6-bisphosphate. UTP + D-Tagatose 6-phosphate <=> UDP + D-Tagatose 1,6-bisphosphate (R03238, EC 2.7.1.11). Catalysed by 6-phosphofructokinase 1: SPRG_06576.
  D-Tagatose 6-phosphate <=> D-Tagatose 1,6-bisphosphate. ITP + D-Tagatose 6-phosphate <=> IDP + D-Tagatose 1,6-bisphosphate (R03239, EC 2.7.1.11). Catalysed by 6-phosphofructokinase 1: SPRG_06576.
  alpha-D-Glucose <=> alpha-D-Glucose 6-phosphate. ATP + alpha-D-Glucose <=> ADP + alpha-D-Glucose 6-phosphate (R01786, EC 2.7.1.2). Catalysed by glucokinase: SPRG_04115.
  Sucrose => D-Glucose + D-Fructose. Sucrose + H2O <=> D-Fructose + D-Glucose (R00801, EC 3.2.1.20). Catalysed by lysosomal alpha-glucosidase: SPRG_04000, SPRG_09171.
  D-Glucose 1-phosphate <=> UDP-glucose. UTP + D-Glucose 1-phosphate <=> Diphosphate + UDP-glucose (R00289, EC 2.7.7.9). Catalysed by UTP--glucose-1-phosphate uridylyltransferase: SPRG_04157.
  D-Glucose 1-phosphate <=> alpha-D-Glucose 6-phosphate (R00959, EC 5.4.2.2). Catalysed by phosphoglucomutase: SPRG_07331; phosphoglucomutase / phosphopentomutase: SPRG_02045.
